Lysine degradation - Dermatophagoides farinae (American house dust mite)
KEGG pathway dfr00310
Organism: Dermatophagoides farinae (American house dust mite) (Eukaryotes > Animals > other Arthropods > Chelicerates)
Derived from the reference map by orthology, which does not show that the pathway is active here.
Only part of this genome's gene assignments is listed here.
Class: Metabolism > Amino acid metabolism

Lysine degradation, lysine => saccharopine => acetoacetyl-CoA (module M00032, partly present):
(1) L-Lysine => N6-(L-1,3-Dicarboxypropyl)-L-lysine. N6-(L-1,3-Dicarboxypropyl)-L-lysine + NADP+ + H2O <=> L-Lysine + 2-Oxoglutarate + NADPH + H+ (R00716, EC 1.5.1.8). Catalysed by alpha-aminoadipic semialdehyde synthase: LKRSDH (124492124).
(2) N6-(L-1,3-Dicarboxypropyl)-L-lysine <=> L-2-Aminoadipate 6-semialdehyde. N6-(L-1,3-Dicarboxypropyl)-L-lysine + NAD+ + H2O <=> L-Glutamate + L-2-Aminoadipate 6-semialdehyde + NADH + H+ (R02313, EC 1.5.1.9). Catalysed by alpha-aminoadipic semialdehyde synthase: LKRSDH.
(3) L-2-Aminoadipate 6-semialdehyde => L-2-Aminoadipate. L-2-Aminoadipate 6-semialdehyde + NAD+ + H2O <=> L-2-Aminoadipate + NADH + H+ (R03102, EC 1.2.1.31). Catalysed by aldehyde dehydrogenase family 7 member A1: Aldh7A1 (124490216). Alternatively: L-2-Aminoadipate 6-semialdehyde + NADP+ + H2O <=> L-2-Aminoadipate + NADPH + H+ (R03103, EC 1.2.1.31). Catalysed by aldehyde dehydrogenase family 7 member A1: Aldh7A1.
(4) L-2-Aminoadipate <=> 2-Oxoadipate. Reaction R01939.
(5) 2-Oxoadipate + Enzyme N6-(lipoyl)lysine => [Dihydrolipoyllysine-residue succinyltransferase] S-glutaryldihydrolipoyllysine. 2-Oxoadipate + Enzyme N6-(lipoyl)lysine <=> [Dihydrolipoyllysine-residue succinyltransferase] S-glutaryldihydrolipoyllysine + CO2 (R01940, EC 1.2.4.-). Catalysed by 2-oxoadipate dehydrogenase E1 component: 124499321. Alternatively: 2-Oxoadipate + Thiamin diphosphate <=> 4-Carboxy-1-hydroxybutyryl-ThPP + CO2 (R13166, EC 1.2.4.-). Catalysed by 2-oxoadipate dehydrogenase E1 component: 124499321. Then: 4-Carboxy-1-hydroxybutyryl-ThPP + Enzyme N6-(lipoyl)lysine <=> [Dihydrolipoyllysine-residue succinyltransferase] S-glutaryldihydrolipoyllysine + Thiamin diphosphate (R13167, EC 1.2.4.-). Catalysed by 2-oxoadipate dehydrogenase E1 component: 124499321.
(6) [Dihydrolipoyllysine-residue succinyltransferase] S-glutaryldihydrolipoyllysine => Glutaryl-CoA. Glutaryl-CoA + Enzyme N6-(dihydrolipoyl)lysine <=> CoA + [Dihydrolipoyllysine-residue succinyltransferase] S-glutaryldihydrolipoyllysine (R02571, EC 2.3.1.61). Catalysed by 2-oxoglutarate dehydrogenase E2 component (dihydrolipoamide succinyltransferase): 124491371.
* Alternative to steps 5-6: 2-Oxoadipate => Glutaryl-CoA. 2-Oxoadipate + CoA + NAD+ <=> Glutaryl-CoA + CO2 + NADH + H+ (R01933, EC 1.2.1.-). Catalysed by dihydrolipoyl dehydrogenase: 124494237; 2-oxoglutarate dehydrogenase E2 component (dihydrolipoamide succinyltransferase): 124491371; 2-oxoadipate dehydrogenase E1 component: 124499321.
(7) New starting compound: Enzyme N6-(dihydrolipoyl)lysine => Enzyme N6-(lipoyl)lysine. Enzyme N6-(dihydrolipoyl)lysine + NAD+ <=> Enzyme N6-(lipoyl)lysine + NADH + H+ (R07618, EC 1.8.1.4). Catalysed by dihydrolipoyl dehydrogenase: 124494237.
(8) From the product of step 6: Glutaryl-CoA => Crotonoyl-CoA. Glutaryl-CoA + Electron-transferring flavoprotein <=> Crotonoyl-CoA + Reduced electron-transferring flavoprotein + CO2 (R02488, EC 1.3.8.6). Catalysed by glutaryl-CoA dehydrogenase: 124490785.
(9) Crotonoyl-CoA => (S)-3-Hydroxybutanoyl-CoA. (S)-3-Hydroxybutanoyl-CoA <=> Crotonoyl-CoA + H2O (R03026, EC 4.2.1.17). Catalysed by enoyl-CoA hydratase: Echs1 (124495807); enoyl-CoA hydratase / long-chain 3-hydroxyacyl-CoA dehydrogenase: Mtpalpha (124495829).
(10) (S)-3-Hydroxybutanoyl-CoA <=> Acetoacetyl-CoA. (S)-3-Hydroxybutanoyl-CoA + NAD+ <=> Acetoacetyl-CoA + NADH + H+ (R01975, EC 1.1.1.35). Catalysed by 3-hydroxyacyl-CoA dehydrogenase: 124490766, 124490767.

Further reactions:
* Acetoacetyl-CoA => Acetyl-CoA. 2 Acetyl-CoA <=> CoA + Acetoacetyl-CoA (R00238, EC 2.3.1.9). Catalysed by acetyl-CoA C-acetyltransferase: 124494720, 124495540, 124496590.
* Protein lysine => Procollagen 5-hydroxy-L-lysine. Protein lysine + 2-Oxoglutarate + Oxygen <=> Procollagen 5-hydroxy-L-lysine + Succinate + CO2 (R03376, EC 1.14.11.4). Catalysed by lysyl hydroxylase/galactosyltransferase/glucosyltransferase: 124490505.
* Procollagen 5-hydroxy-L-lysine => 5-(D-Galactosyloxy)-L-lysine-procollagen. UDP-alpha-D-galactose + Procollagen 5-hydroxy-L-lysine <=> UDP + 5-(D-Galactosyloxy)-L-lysine-procollagen (R03380, EC 2.4.1.50). Catalysed by collagen beta-1,O-galactosyltransferase: 124497633; lysyl hydroxylase/galactosyltransferase/glucosyltransferase: 124490505.
* L-Hydroxylysine => 5-Phosphooxy-L-lysine. GTP + L-Hydroxylysine <=> GDP + 5-Phosphooxy-L-lysine (R03378, EC 2.7.1.81). Catalysed by hydroxylysine kinase: 124493209.
* Protein lysine => Protein N6-methyl-L-lysine. Protein lysine + S-Adenosyl-L-methionine <=> Protein N6-methyl-L-lysine + S-Adenosyl-L-homocysteine (R03875, EC 2.1.1.354, 2.1.1.356, 2.1.1.357, 2.1.1.359, 2.1.1.360, 2.1.1.361, 2.1.1.367, 2.1.1.60). Catalysed by [histone H3]-lysine4 N-trimethyltransferase ASH1L: ash1 (124494137); [histone H3]-lysine4 N-trimethyltransferase MLL3: 124495916; [histone H3]-lysine36 N-trimethyltransferase: Set2 (124496638); [histone H3]-lysine36 N-dimethyltransferase NSD2: 124498292; [histone H3]-lysine4/36 N-trimethyltransferase SMYD: 124490151, 124490407, 124490427, 124490428, 124493075, 124499809; [histone H3]-lysine79 N-trimethyltransferase: gpp (124493566); [histone H4]-lysine20 N-methyltransferase SETD8: Set8 (124495473); [histone H3]-lysine27 N-trimethyltransferase EZH2: 124492770; calmodulin-lysine N-methyltransferase: 124495815; [histone H3]-lysine9 N-methyltransferase: 124494978.
* Protein N6-methyl-L-lysine => Protein N6,N6-dimethyl-L-lysine. S-Adenosyl-L-methionine + Protein N6-methyl-L-lysine <=> S-Adenosyl-L-homocysteine + Protein N6,N6-dimethyl-L-lysine (R04866, EC 2.1.1.354, 2.1.1.356, 2.1.1.357, 2.1.1.359, 2.1.1.360, 2.1.1.362, 2.1.1.60). Catalysed by [histone H3]-lysine4 N-trimethyltransferase ASH1L: ash1; [histone H3]-lysine4 N-trimethyltransferase MLL3: 124495916; [histone H3]-lysine36 N-trimethyltransferase: Set2; [histone H3]-lysine36 N-dimethyltransferase NSD2: 124498292; [histone H3]-lysine4/36 N-trimethyltransferase SMYD: 124490151, 124490407, 124490427, 124490428, 124493075, 124499809; [histone H3]-lysine79 N-trimethyltransferase: gpp; [histone H4]-N-methyl-L-lysine20 N-methyltransferase: Hmt4-20 (124491223); [histone H3]-lysine27 N-trimethyltransferase EZH2: 124492770; calmodulin-lysine N-methyltransferase: 124495815.
* Protein N6,N6-dimethyl-L-lysine => Protein N6,N6,N6-trimethyl-L-lysine. S-Adenosyl-L-methionine + Protein N6,N6-dimethyl-L-lysine <=> S-Adenosyl-L-homocysteine + Protein N6,N6,N6-trimethyl-L-lysine (R04867, EC 2.1.1.354, 2.1.1.356, 2.1.1.359, 2.1.1.360, 2.1.1.60). Catalysed by [histone H3]-lysine4 N-trimethyltransferase ASH1L: ash1; [histone H3]-lysine4 N-trimethyltransferase MLL3: 124495916; [histone H3]-lysine36 N-trimethyltransferase: Set2; [histone H3]-lysine36 N-dimethyltransferase NSD2: 124498292; [histone H3]-lysine4/36 N-trimethyltransferase SMYD: 124490151, 124490407, 124490427, 124490428, 124493075, 124499809; [histone H3]-lysine79 N-trimethyltransferase: gpp; [histone H3]-lysine27 N-trimethyltransferase EZH2: 124492770; calmodulin-lysine N-methyltransferase: 124495815.
* 4-Trimethylammoniobutanal => 4-Trimethylammoniobutanoate. 4-Trimethylammoniobutanal + NAD+ + H2O <=> 4-Trimethylammoniobutanoate + NADH + H+ (R03283, EC 1.2.1.3). Catalysed by aldehyde dehydrogenase (NAD+): 124492962, 124497378, 124497727; aldehyde dehydrogenase family 7 member A1: Aldh7A1.
